L-leucine biosynthesis in Hermanssonia centrifuga

Class: Amino-acid biosynthesis. Proteins placed by automatic annotation (unreviewed entries).

Sub-pathway: L-leucine from 3-methyl-2-oxobutanoate
Step 2 of 4: 3-isopropylmalate dehydratase (EC 4.2.1.33). Genes: PHLCEN_2v10484 (A0A2R6NMJ3), EW026_g4003 (A0A4S4KIJ1), EW026_g2129 (A0A4S4KP90)
  (2R,3S)-3-isopropylmalate = (2S)-2-isopropylmalate [RHEA:32287]
Step 3 of 4: 3-isopropylmalate dehydrogenase (EC 1.1.1.85). Genes: PHLCEN_2v4668 (A0A2R6PN06), EW026_g3835 (A0A4S4KIY9)
  (2R,3S)-3-isopropylmalate + NAD(+) = 4-methyl-2-oxopentanoate + CO2 + NADH [RHEA:32271]
